Organism: Trichormus variabilis ATCC 29413. Proteins placed by automatic annotation (unreviewed entries).

Sub-pathway: CoA from (R)-pantothenate
Step 3 of 5: phosphopantothenoylcysteine decarboxylase (EC 4.1.1.36); phosphopantothenate--cysteine ligase (CTP) (EC 6.3.2.5). Genes: coaBC (Ava_3811, Q3M6H0)
  N-[(R)-4-phosphopantothenoyl]-L-cysteine + H(+) = (R)-4'-phosphopantetheine + CO2 [RHEA:16793]
  (R)-4'-phosphopantothenate + L-cysteine + CTP = N-[(R)-4-phosphopantothenoyl]-L-cysteine + CMP + diphosphate + H(+) [RHEA:19397]
Step 4 of 5: pantetheine-phosphate adenylyltransferase (EC 2.7.7.3). Genes: coaD (Ava_1966, Q3MBP8)
  (R)-4'-phosphopantetheine + ATP + H(+) = 3'-dephospho-CoA + diphosphate [RHEA:19801]

Pathway: coenzyme A biosynthesis (cofactor biosynthesis) in Trichormus variabilis ATCC 29413.
